Organism: Amycolatopsis orientalis. Proteins placed by automatic annotation (unreviewed entries).

Sub-pathway: L-homoserine from L-aspartate
Step 1 of 3: aspartate kinase (EC 2.7.2.4). Genes: SD37_02315 (A0A193BQY7), SD37_16925 (A0A193BY55)
  L-aspartate + ATP = 4-phospho-L-aspartate + ADP [RHEA:23776]
Step 2 of 3: aspartate-semialdehyde dehydrogenase (EC 1.2.1.11). Genes: asd (SD37_02320, A0A193BQX4)
  L-aspartate 4-semialdehyde + phosphate + NADP(+) = 4-phospho-L-aspartate + NADPH + H(+) [RHEA:24284]
Step 3 of 3: homoserine dehydrogenase (EC 1.1.1.3). Genes: SD37_07500 (A0A193BTI0)
  L-homoserine + NAD(+) = L-aspartate 4-semialdehyde + NADH + H(+) [RHEA:15757]
  L-homoserine + NADP(+) = L-aspartate 4-semialdehyde + NADPH + H(+) [RHEA:15761]

Sub-pathway: L-methionine from L-homocysteine (MetE route)
Step 1 of 1: 5-methyltetrahydropteroyltriglutamate--homocysteine S-methyltransferase (EC 2.1.1.14). Genes: metE (SD37_15285, A0A193BXI3)
  5-methyltetrahydropteroyltri-L-glutamate + L-homocysteine = tetrahydropteroyltri-L-glutamate + L-methionine [RHEA:21196]

Sub-pathway: L-methionine from L-homocysteine (MetH route)
Step 1 of 1: methionine synthase (EC 2.1.1.13). Genes: SD37_19505 (A0A193BZM6), SD37_28755 (A0A193C4E1)
  (6S)-5-methyl-5,6,7,8-tetrahydrofolate + L-homocysteine = (6S)-5,6,7,8-tetrahydrofolate + L-methionine [RHEA:11172]

Sub-pathway: O-acetyl-L-homoserine from L-homoserine
Step 1 of 1: homoserine O-acetyltransferase (EC 2.3.1.31). Genes: metXA (SD37_06915, A0A193BT73)
  L-homoserine + acetyl-CoA = O-acetyl-L-homoserine + CoA [RHEA:13701]

Pathway: L-methionine biosynthesis via de novo pathway (amino-acid biosynthesis) in Amycolatopsis orientalis.
